Lus10011546.g targets
Linum usitatissimum, PlantRegMap

Method: promoter motif matches that lie in conserved elements or pass the FunTFBS conservation filter

Targets with a functional binding site (FunTFBS) (7):
Lus10032049.g, Lus10026774.g, Lus10008407.g, Lus10036424.g, Lus10027760.g, Lus10035533.g, Lus10019868.g
